Organism: Catellatospora coxensis. Proteins placed by automatic annotation (unreviewed entries).

Other members. Genes: Cco03nite_71900 (A0A8J3L100), pgsA_2 (Cco03nite_42850, A0A8J3L4C6)

Pathway: phospholipid metabolism (lipid metabolism) in Catellatospora coxensis.
